Regulon: LOC106296045 targets (part 2 of 2)
Species: Brassica oleracea
Database: PlantRegMap

Genes with the motif in their promoter, continued:
LOC106318965, LOC106318978, LOC106318979, LOC106318998, LOC106318999, LOC106319001, LOC106319020, LOC106319034, LOC106319041, LOC106319051, LOC106319071, LOC106319087, LOC106319100, LOC106319150, LOC106319157, LOC106319192, LOC106319229, LOC106319238, LOC106319264, LOC106319266, LOC106319298, LOC106319312, LOC106319319, LOC106319323, LOC106319385,
LOC106319400, LOC106319426, LOC106319433, LOC106319443, LOC106319461, LOC106319464, LOC106319466, LOC106319513, LOC106319515, LOC106319527, LOC106319612, LOC106319613, LOC106319674, LOC106319679, LOC106319683, LOC106319734, LOC106319762, LOC106319781, LOC106319794, LOC106319795, LOC106319861, LOC106319867, LOC106319869, LOC106319885, LOC106319896,
LOC106319899, LOC106319923, LOC106319928, LOC106320021, LOC106320082, LOC106320116, LOC106320140, LOC106320161, LOC106320179, LOC106320188, LOC106320204, LOC106320214, LOC106320215, LOC106320221, LOC106320239, LOC106320241, LOC106320264, LOC106320299, LOC106320321, LOC106320355, LOC106320372, LOC106320393, LOC106320417, LOC106320422, LOC106320423,
LOC106320462, LOC106320481, LOC106320483, LOC106320486, LOC106320572, LOC106320578, LOC106320639, LOC106320644, LOC106320664, LOC106320687, LOC106320722, LOC106320731, LOC106320768, LOC106320776, LOC106320785, LOC106320796, LOC106320826, LOC106320842, LOC106320858, LOC106320873, LOC106320910, LOC106320951, LOC106320972, LOC106321020, LOC106321027,
LOC106321048, LOC106321049, LOC106321052, LOC106321144, LOC106321236, LOC106321257, LOC106321272, LOC106321285, LOC106321286, LOC106321288, LOC106321303, LOC106321343, LOC106321368, LOC106321374, LOC106321432, LOC106321448, LOC106321471, LOC106321483, LOC106321572, LOC106321620, LOC106321637, LOC106321712, LOC106321717, LOC106321728, LOC106321736,
LOC106321745, LOC106321747, LOC106321759, LOC106321860, LOC106321875, LOC106321958, LOC106322133, LOC106322197, LOC106322215, LOC106322231, LOC106322293, LOC106322354, LOC106322378, LOC106322445, LOC106322447, LOC106322472, LOC106322521, LOC106322614, LOC106322621, LOC106322624, LOC106322634, LOC106322665, LOC106322672, LOC106322685, LOC106322705,
LOC106322722, LOC106322796, LOC106322843, LOC106322862, LOC106322874, LOC106322887, LOC106322908, LOC106322974, LOC106323060, LOC106323074, LOC106323109, LOC106323138, LOC106323149, LOC106323228, LOC106323232, LOC106323256, LOC106323271, LOC106323290, LOC106323295, LOC106323327, LOC106323341, LOC106323359, LOC106323370, LOC106323374, LOC106323385,
LOC106323425, LOC106323434, LOC106323435, LOC106323439, LOC106323463, LOC106323482, LOC106323487, LOC106323491, LOC106323527, LOC106323538, LOC106323565, LOC106323569, LOC106323583, LOC106323599, LOC106323635, LOC106323649, LOC106323689, LOC106323713, LOC106323717, LOC106323737, LOC106323774, LOC106323787, LOC106323791, LOC106323798, LOC106323836,
LOC106323912, LOC106323917, LOC106323967, LOC106323971, LOC106323978, LOC106324018, LOC106324033, LOC106324054, LOC106324073, LOC106324075, LOC106324078, LOC106324096, LOC106324097, LOC106324116, LOC106324123, LOC106324134, LOC106324154, LOC106324158, LOC106324159, LOC106324173, LOC106324182, LOC106324213, LOC106324247, LOC106324257, LOC106324274,
LOC106324277, LOC106324332, LOC106324370, LOC106324377, LOC106324402, LOC106324412, LOC106324460, LOC106324465, LOC106324479, LOC106324507, LOC106324525, LOC106324562, LOC106324567, LOC106324589, LOC106324600, LOC106324605, LOC106324625, LOC106324655, LOC106324660, LOC106324694, LOC106324703, LOC106324737, LOC106324746, LOC106324752, LOC106324755,
LOC106324766, LOC106324882, LOC106324917, LOC106324933, LOC106324939, LOC106324986, LOC106325019, LOC106325026, LOC106325068, LOC106325118, LOC106325121, LOC106325157, LOC106325199, LOC106325221, LOC106325253, LOC106325261, LOC106325272, LOC106325286, LOC106325306, LOC106325331, LOC106325332, LOC106325408, LOC106325427, LOC106325582, LOC106325630,
LOC106325649, LOC106325651, LOC106325665, LOC106325690, LOC106325716, LOC106325767, LOC106325842, LOC106325851, LOC106325859, LOC106325902, LOC106325908, LOC106325927, LOC106325981, LOC106326004, LOC106326037, LOC106326203, LOC106326212, LOC106326315, LOC106326332, LOC106326355, LOC106326369, LOC106326410, LOC106326412, LOC106326442, LOC106326459,
LOC106326480, LOC106326482, LOC106326538, LOC106326565, LOC106326588, LOC106326596, LOC106326638, LOC106326650, LOC106326726, LOC106326763, LOC106326767, LOC106326768, LOC106326880, LOC106326921, LOC106326932, LOC106326938, LOC106326943, LOC106326961, LOC106326962, LOC106326965, LOC106326969, LOC106326972, LOC106326976, LOC106326999, LOC106327024,
LOC106327025, LOC106327060, LOC106327098, LOC106327135, LOC106327136, LOC106327144, LOC106327169, LOC106327186, LOC106327189, LOC106327210, LOC106327291, LOC106327292, LOC106327295, LOC106327328, LOC106327335, LOC106327382, LOC106327392, LOC106327459, LOC106327480, LOC106327497, LOC106327524, LOC106327538, LOC106327608, LOC106327660, LOC106327673,
LOC106327684, LOC106327711, LOC106327714, LOC106327755, LOC106327761, LOC106327762, LOC106327787, LOC106327790, LOC106327791, LOC106327808, LOC106327820, LOC106327839, LOC106327889, LOC106327914, LOC106327938, LOC106327939, LOC106327949, LOC106327952, LOC106327991, LOC106328010, LOC106328011, LOC106328020, LOC106328021, LOC106328026, LOC106328042,
LOC106328050, LOC106328135, LOC106328136, LOC106328140, LOC106328157, LOC106328186, LOC106328202, LOC106328218, LOC106328265, LOC106328308, LOC106328318, LOC106328380, LOC106328390, LOC106328421, LOC106328436, LOC106328437, LOC106328438, LOC106328460, LOC106328492, LOC106328526, LOC106328535, LOC106328554, LOC106328605, LOC106328631, LOC106328656,
LOC106328676, LOC106328693, LOC106328718, LOC106328753, LOC106328758, LOC106328759, LOC106328825, LOC106328828, LOC106328850, LOC106328853, LOC106328856, LOC106328914, LOC106328927, LOC106328945, LOC106328951, LOC106329000, LOC106329032, LOC106329039, LOC106329086, LOC106329089, LOC106329096, LOC106329115, LOC106329161, LOC106329263, LOC106329269,
LOC106329275, LOC106329285, LOC106329315, LOC106329325, LOC106329359, LOC106329441, LOC106329445, LOC106329451, LOC106329469, LOC106329473, LOC106329481, LOC106329482, LOC106329483, LOC106329516, LOC106329518, LOC106329574, LOC106329615, LOC106329673, LOC106329697, LOC106329715, LOC106329722, LOC106329746, LOC106329755, LOC106329787, LOC106329789,
LOC106329797, LOC106329798, LOC106329810, LOC106329811, LOC106329827, LOC106329858, LOC106329912, LOC106329913, LOC106329917, LOC106329918, LOC106329953, LOC106330036, LOC106330047, LOC106330062, LOC106330097, LOC106330191, LOC106330232, LOC106330233, LOC106330262, LOC106330265, LOC106330284, LOC106330290, LOC106330292, LOC106330298, LOC106330315,
LOC106330316, LOC106330361, LOC106330408, LOC106330413, LOC106330447, LOC106330452, LOC106330461, LOC106330462, LOC106330484, LOC106330486, LOC106330505, LOC106330561, LOC106330562, LOC106330565, LOC106330626, LOC106330656, LOC106330692, LOC106330715, LOC106330733, LOC106330747, LOC106330758, LOC106330759, LOC106330768, LOC106330774, LOC106330896,
LOC106330903, LOC106330920, LOC106330961, LOC106330968, LOC106330981, LOC106330990, LOC106331013, LOC106331029, LOC106331037, LOC106331058, LOC106331064, LOC106331074, LOC106331082, LOC106331083, LOC106331089, LOC106331099, LOC106331125, LOC106331142, LOC106331152, LOC106331182, LOC106331206, LOC106331208, LOC106331214, LOC106331260, LOC106331276,
LOC106331293, LOC106331305, LOC106331317, LOC106331318, LOC106331319, LOC106331324, LOC106331327, LOC106331343, LOC106331345, LOC106331379, LOC106331388, LOC106331393, LOC106331431, LOC106331487, LOC106331490, LOC106331507, LOC106331538, LOC106331569, LOC106331595, LOC106331598, LOC106331620, LOC106331629, LOC106331683, LOC106331693, LOC106331737,
LOC106331772, LOC106331818, LOC106331875, LOC106331904, LOC106331970, LOC106331971, LOC106331985, LOC106332003, LOC106332004, LOC106332043, LOC106332054, LOC106332058, LOC106332091, LOC106332115, LOC106332119, LOC106332134, LOC106332144, LOC106332146, LOC106332149, LOC106332192, LOC106332262, LOC106332285, LOC106332296, LOC106332319, LOC106332321,
LOC106332342, LOC106332400, LOC106332405, LOC106332429, LOC106332433, LOC106332452, LOC106332487, LOC106332490, LOC106332506, LOC106332531, LOC106332545, LOC106332590, LOC106332646, LOC106332660, LOC106332674, LOC106332700, LOC106332757, LOC106332774, LOC106332776, LOC106332799, LOC106332801, LOC106332818, LOC106332820, LOC106332834, LOC106332915,
LOC106332963, LOC106332978, LOC106332981, LOC106332990, LOC106333002, LOC106333034, LOC106333045, LOC106333054, LOC106333057, LOC106333073, LOC106333087, LOC106333157, LOC106333189, LOC106333204, LOC106333213, LOC106333247, LOC106333252, LOC106333272, LOC106333291, LOC106333352, LOC106333358, LOC106333385, LOC106333392, LOC106333517, LOC106333539,
LOC106333547, LOC106333592, LOC106333601, LOC106333649, LOC106333658, LOC106333672, LOC106333695, LOC106333728, LOC106333744, LOC106333754, LOC106333787, LOC106333804, LOC106333809, LOC106333822, LOC106333835, LOC106333859, LOC106333863, LOC106333876, LOC106333933, LOC106333934, LOC106333939, LOC106333967, LOC106333983, LOC106333995, LOC106334080,
LOC106334090, LOC106334095, LOC106334100, LOC106334101, LOC106334139, LOC106334140, LOC106334198, LOC106334212, LOC106334214, LOC106334249, LOC106334260, LOC106334264, LOC106334278, LOC106334295, LOC106334303, LOC106334345, LOC106334445, LOC106334450, LOC106334452, LOC106334459, LOC106334460, LOC106334490, LOC106334530, LOC106334536, LOC106334588,
LOC106334597, LOC106334600, LOC106334607, LOC106334624, LOC106334627, LOC106334660, LOC106334691, LOC106334780, LOC106334784, LOC106334798, LOC106334846, LOC106334850, LOC106334858, LOC106334869, LOC106334898, LOC106334910, LOC106334929, LOC106334935, LOC106334949, LOC106334987, LOC106334997, LOC106335008, LOC106335017, LOC106335044, LOC106335046,
LOC106335064, LOC106335087, LOC106335114, LOC106335130, LOC106335164, LOC106335190, LOC106335212, LOC106335224, LOC106335233, LOC106335248, LOC106335280, LOC106335284, LOC106335290, LOC106335297, LOC106335309, LOC106335317, LOC106335347, LOC106335365, LOC106335380, LOC106335424, LOC106335428, LOC106335432, LOC106335438, LOC106335450, LOC106335456,
LOC106335470, LOC106335533, LOC106335561, LOC106335569, LOC106335604, LOC106335608, LOC106335653, LOC106335676, LOC106335690, LOC106335731, LOC106335737, LOC106335784, LOC106335807, LOC106335817, LOC106335860, LOC106335879, LOC106335883, LOC106335895, LOC106335926, LOC106335936, LOC106335945, LOC106335949, LOC106335952, LOC106335960, LOC106336004,
LOC106336048, LOC106336063, LOC106336064, LOC106336078, LOC106336111, LOC106336129, LOC106336140, LOC106336151, LOC106336166, LOC106336175, LOC106336218, LOC106336232, LOC106336259, LOC106336266, LOC106336315, LOC106336406, LOC106336410, LOC106336432, LOC106336459, LOC106336478, LOC106336484, LOC106336499, LOC106336523, LOC106336606, LOC106336626,
LOC106336651, LOC106336655, LOC106336693, LOC106336791, LOC106336860, LOC106336862, LOC106336876, LOC106336919, LOC106336928, LOC106336931, LOC106336932, LOC106336956, LOC106337008, LOC106337014, LOC106337054, LOC106337055, LOC106337067, LOC106337085, LOC106337111, LOC106337174, LOC106337284, LOC106337298, LOC106337302, LOC106337332, LOC106337375,
LOC106337382, LOC106337447, LOC106337450, LOC106337492, LOC106337508, LOC106337579, LOC106337610, LOC106337621, LOC106337627, LOC106337646, LOC106337662, LOC106337680, LOC106337688, LOC106337701, LOC106337776, LOC106337790, LOC106337808, LOC106337820, LOC106337855, LOC106337874, LOC106337877, LOC106337883, LOC106337884, LOC106337897, LOC106337970,
LOC106337979, LOC106338048, LOC106338058, LOC106338065, LOC106338068, LOC106338092, LOC106338103, LOC106338117, LOC106338124, LOC106338170, LOC106338187, LOC106338193, LOC106338214, LOC106338228, LOC106338282, LOC106338283, LOC106338293, LOC106338314, LOC106338366, LOC106338394, LOC106338398, LOC106338439, LOC106338474, LOC106338528, LOC106338552,
LOC106338566, LOC106338573, LOC106338597, LOC106338607, LOC106338629, LOC106338644, LOC106338695, LOC106338742, LOC106338746, LOC106338767, LOC106338768, LOC106338777, LOC106338819, LOC106338825, LOC106338851, LOC106338880, LOC106338915, LOC106338917, LOC106338943, LOC106338949, LOC106338971, LOC106338991, LOC106338995, LOC106338996, LOC106339001,
LOC106339050, LOC106339061, LOC106339077, LOC106339092, LOC106339093, LOC106339233, LOC106339257, LOC106339261, LOC106339275, LOC106339283, LOC106339284, LOC106339297, LOC106339298, LOC106339370, LOC106339373, LOC106339381, LOC106339388, LOC106339418, LOC106339420, LOC106339435, LOC106339437, LOC106339465, LOC106339474, LOC106339484, LOC106339506,
LOC106339521, LOC106339530, LOC106339544, LOC106339664, LOC106339729, LOC106339735, LOC106339737, LOC106339788, LOC106339954, LOC106339959, LOC106340010, LOC106340012, LOC106340111, LOC106340150, LOC106340175, LOC106340177, LOC106340196, LOC106340207, LOC106340252, LOC106340323, LOC106340431, LOC106340433, LOC106340454, LOC106340497, LOC106340528,
LOC106340543, LOC106340634, LOC106340643, LOC106340652, LOC106340655, LOC106340661, LOC106340665, LOC106340702, LOC106340814, LOC106340936, LOC106340959, LOC106341010, LOC106341044, LOC106341098, LOC106341116, LOC106341131, LOC106341152, LOC106341182, LOC106341194, LOC106341222, LOC106341230, LOC106341245, LOC106341287, LOC106341323, LOC106341343,
LOC106341344, LOC106341348, LOC106341369, LOC106341405, LOC106341451, LOC106341452, LOC106341454, LOC106341543, LOC106341566, LOC106341606, LOC106341616, LOC106341691, LOC106341707, LOC106341708, LOC106341723, LOC106341741, LOC106341763, LOC106341769, LOC106341835, LOC106341844, LOC106341865, LOC106341872, LOC106341884, LOC106341898, LOC106341899,
LOC106341904, LOC106341933, LOC106341945, LOC106341979, LOC106342015, LOC106342016, LOC106342019, LOC106342064, LOC106342065, LOC106342099, LOC106342102, LOC106342104, LOC106342112, LOC106342132, LOC106342154, LOC106342159, LOC106342170, LOC106342184, LOC106342235, LOC106342236, LOC106342238, LOC106342383, LOC106342390, LOC106342411, LOC106342412,
LOC106342463, LOC106342488, LOC106342494, LOC106342498, LOC106342528, LOC106342587, LOC106342594, LOC106342595, LOC106342603, LOC106342604, LOC106342619, LOC106342646, LOC106342745, LOC106342751, LOC106342754, LOC106342761, LOC106342783, LOC106342797, LOC106342843, LOC106342848, LOC106342851, LOC106342869, LOC106342879, LOC106342884, LOC106342888,
LOC106342902, LOC106342971, LOC106342997, LOC106343028, LOC106343052, LOC106343061, LOC106343078, LOC106343087, LOC106343097, LOC106343182, LOC106343244, LOC106343259, LOC106343330, LOC106343334, LOC106343370, LOC106343405, LOC106343430, LOC106343435, LOC106343464, LOC106343475, LOC106343494, LOC106343515, LOC106343518, LOC106343589, LOC106343609,
LOC106343641, LOC106343642, LOC106343665, LOC106343698, LOC106343707, LOC106343709, LOC106343719, LOC106343725, LOC106343733, LOC106343747, LOC106343760, LOC106343761, LOC106343770, LOC106343794, LOC106343815, LOC106343837, LOC106343848, LOC106343849, LOC106343862, LOC106343865, LOC106343872, LOC106343897, LOC106343904, LOC106343917, LOC106343976,
LOC106343978, LOC106344006, LOC106344008, LOC106344013, LOC106344015, LOC106344022, LOC106344026, LOC106344031, LOC106344034, LOC106344084, LOC106344187, LOC106344248, LOC106344272, LOC106344284, LOC106344287, LOC106344319, LOC106344332, LOC106344353, LOC106344372, LOC106344449, LOC106344452, LOC106344475, LOC106344491, LOC106344492, LOC106344562,
LOC106344568, LOC106344570, LOC106344589, LOC106344618, LOC106344639, LOC106344684, LOC106344726, LOC106344756, LOC106344774, LOC106344776, LOC106344799, LOC106344839, LOC106344840, LOC106344850, LOC106344858, LOC106344879, LOC106344895, LOC106344913, LOC106344922, LOC106344978, LOC106344994, LOC106344997, LOC106344998, LOC106345008, LOC106345020,
LOC106345025, LOC106345041, LOC106345057, LOC106345101, LOC106345116, LOC106345138, nad1, orf101e, TRNAA-AGC, TRNAA-UGC, TRNAC-GCA, TRNAD-GUC, TRNAE-UUC, TRNAG-GCC, TRNAH-GUG, TRNAI-AAU, TRNAI-UAU, TRNAK-CUU, TRNAK-UUU, TRNAL-AAG, TRNAL-CAG, TRNAM-CAU, TRNAN-GUU, TRNAP-UGG, TRNAQ-CUG,
TRNAQ-UUG, TRNAR-CCU, TRNAS-AGA, TRNAS-CGA, TRNAS-GCU, TRNAS-UGA, TRNAT-AGU, TRNAT-UGU, TRNAV-AAC, TRNAV-UAC, TRNAW-CCA, TRNAY-GUA, trnK
